Viral protein interaction with cytokine and cytokine receptor - Meriones unguiculatus (Mongolian gerbil)
KEGG pathway mun04061
Organism: Meriones unguiculatus (Mongolian gerbil) (Eukaryotes > Animals > Mammals > Rodents)
Genes are placed on KEGG's reference pathway by orthology. The organism may not use every step.
Class: Environmental Information Processing > Signaling molecules and interaction

Interactions and regulation (reference wiring, genes placed by orthology)
  Ccl5 group (Ccl5, 110555679 [CCL3], 110555682 [CCL15_23], 110564368 [CCL7]) activates 110554125 [CCR1]/110554126 [CCR1].
  Ccl24 group (Ccl5, Ccl24, Ccl28, 110555682 [CCL15_23], 110564368 [CCL7], 110564367 [CCL11], 110547121 [CCL27]) activates Ccr3.
  Ccl20 activates Ccr6.
  Ccl1 activates Ccr8.
  110560483 [CXCL1_2_3] group (110560483 [CXCL1_2_3], 110560489 [CXCL1_2_3], 110560490 [CXCL1_2_3], 110560486 [CXCL5_6]) activates 110539563 [CXCR1].
  Cxcl12 activates Cxcr4/Ackr3.
  Il10 activates the complex of Il10rb + Il10ra.
  Tnf activates Tnfrsf1a and Tnfrsf1b.
  Tnfsf14 activates Ltbr and Tnfrsf14.
  Ccl17/Ccl22/Ccl5 activates Ccr4.
  Il6 activates Il6r.
  110564368 [CCL7]/110564365 [CCL2]/110547121 [CCL27] activates 110566893 [CCR2].
  Il2/110560079 [IL2] activates the complex of Il2rg + Il2rb + Il2ra and the complex of Il2rg + Il2rb.
  Tnfsf10 activates 110557077 [TNFRSF10A_B].
  Ccl5/110555679 [CCL3]/110555685 [CCL4] activates 110566894 [CCR5].
  Ccl28/110547121 [CCL27] activates Ccr10.
  Cxcl9 group (Cxcl9, Cxcl10, Cxcl13, 110560485 [PF4]) activates 110542361 [CXCR3]/132646017 [CXCR3].
  Cxcl13 activates Cxcr5.
  110539587 [XCL] activates Xcr1.
  Il18/110563411 [IL37] activates the complex of Il18rap + Il18r1.
  Ccl19/Ccl21 activates Ackr4/Ccr7.
  Cx3cl1 activates Cx3cr1.
  Il19/Il20/Il24 activates the complex of Il20rb + Il20ra.
  Il34 activates Csf1r.
  Csf1 activates Csf1r.
  Il20/Il24 activates the complex of Il20rb + Il22ra1.

Genes
  Tnf (110560136): LOW QUALITY PROTEIN: tumor necrosis factor [K03156]
  Tnfrsf1a (110548604): tumor necrosis factor receptor superfamily member 1A [K03158]
  Ltbr (110548571): tumor necrosis factor receptor superfamily member 3 [K03159]
  110539563: C-X-C chemokine receptor type 1-like [K04175]
  110554125: C-C chemokine receptor 1-like protein 1 [K04176]
  110554126: C-C chemokine receptor type 1 [K04176]
  110566893: C-C chemokine receptor type 2 [K04177]
  Ccr3 (110566890): C-C chemokine receptor type 3 [K04178]
  Ccr4 (110547904): C-C chemokine receptor type 4 [K04179]
  110566894: C-C chemokine receptor type 5 [K04180]
  Ccr6 (110564992): C-C chemokine receptor type 6 isoform X1 [K04181]
  Ccr7 (110541913): C-C chemokine receptor type 7 [K04182]
  Ccr8 (110560551): C-C chemokine receptor type 8 [K04183]
  Ccr9 (110554141): C-C chemokine receptor type 9 [K04184]
  Ccr10 (110550878): C-C chemokine receptor type 10 [K04185]
  Ackr4 (110554900): atypical chemokine receptor 4 [K04186]
  110542361: C-X-C chemokine receptor type 3 [K04188]
  132646017: C-X-C chemokine receptor type 3 [K04188]
  Cxcr4 (110555409): C-X-C chemokine receptor type 4 [K04189]
  Cxcr5 (110549102): C-X-C chemokine receptor type 5 [K04190]
  Cx3cr1 (110560557): CX3C chemokine receptor 1 [K04192]
  Xcr1 (110554128): XC chemokine receptor 1 [K04193]
  Ackr3 (110552566): C-X-C chemokine receptor type 7 (atypical chemokine receptor 3) [K04304]
  Tnfsf10 (110557487): tumor necrosis factor ligand superfamily member 10 [K04721]
  110557077: tumor necrosis factor receptor superfamily member 10B-like [K04722]
  Il6r (110554248): interleukin 6 receptor [K05055]
  Il6st (110546647): interleukin-6 receptor subunit beta isoform X1 [K05060]
  Il2ra (110556899): interleukin-2 receptor subunit alpha [K05068]
  Il2rb (110548465): interleukin-2 receptor subunit beta [K05069]
  Il2rg (110564656): cytokine receptor common subunit gamma [K05070]
  Csf1r (110546688): macrophage colony-stimulating factor 1 receptor [K05090; EC 2.7.10.1]
  Il10ra (110549113): interleukin-10 receptor subunit alpha isoform X1 [K05134]
  Il10rb (110541906): interleukin-10 receptor subunit beta [K05135]
  Il20ra (110539321): interleukin-20 receptor subunit alpha [K05136]
  Il20rb (110555020): interleukin-20 receptor subunit beta [K05137]
  Il22ra1 (110545421): interleukin-22 receptor subunit alpha-1 [K05138]
  Tnfrsf1b (110555750): tumor necrosis factor receptor superfamily member 1B isoform X1 [K05141]
  Tnfrsf14 (110560503): tumor necrosis factor receptor superfamily member 14 isoform X2 [K05152]
  Il18r1 (110564504): interleukin-18 receptor 1 isoform X1 [K05173]
  Il18rap (110564503): interleukin-18 receptor accessory protein isoform X1 [K05174]
  Il6 (110539463): interleukin-6 [K05405]
  110560485: platelet factor 4 [K05407]
  110555679: C-C motif chemokine 3 [K05408]
  Cxcl9 (110556244): C-X-C motif chemokine 9 [K05416]
  Il2 (110545874): interleukin-2 [K05429]
  110560079: interleukin 2 [K05429]
  Il10 (110550319): interleukin-10 [K05443]
  Il19 (110550306): interleukin-19 [K05444]
  Csf1 (110545505): macrophage colony-stimulating factor 1 isoform X1 [K05453]
  Tnfsf14 (110545618): tumor necrosis factor ligand superfamily member 14 [K05477]
  Il18 (110562014): interleukin-18 [K05482]
  110563411: interleukin 37 [K05485]
  110560483: C-X-C motif chemokine 1/2/3 [K05505]
  110560489: C-X-C motif chemokine 1/2/3 [K05505]
  110560490: C-X-C motif chemokine 1/2/3 [K05505]
  110560486: C-X-C motif chemokine 5/6 [K05506]
  110539587: C motif chemokine [K05507]
  Cx3cl1 (110559526): fractalkine [K05508]
  110564368: C-C motif chemokine 7 [K05509]
  110555682: C-C motif chemokine 15/23 [K05511]
  Ccl19 (110547116): C-C motif chemokine 19 [K05512]
  Ccl28 (110566068): C-C motif chemokine 28 [K05513]
  Ccl1 (110564370): C-C motif chemokine 1 [K05514]
  Ppbp (110560484): platelet basic protein [K10029]
  Cxcl12 (110565182): stromal cell-derived factor 1 isoform X1 [K10031]
  Cxcl13 (110549706): C-X-C motif chemokine 13 [K10032]
  Cxcl14 (110557066): C-X-C motif chemokine 14 [K10033]
  Ccl5 (110555684): C-C motif chemokine 5 [K12499]
  Cxcl10 (110556239): C-X-C motif chemokine 10 [K12671]
  110555685: C-C motif chemokine 4 [K12964]
  110564365: C-C motif chemokine 2 [K14624]
  Ccl20 (110561254): C-C motif chemokine 20 isoform X1 [K14625]
  Ccl21 (110547138): C-C motif chemokine 21 [K16062]
  110564367: C-C motif chemokine 11 [K16597]
  110547121: C-C motif chemokine 27 [K16598]
  Ccl17 (110559515): C-C motif chemokine 17 [K21083]
  Ccl22 (110559532): C-C motif chemokine 22 [K21095]
  Ccl24 (110555851): C-C motif chemokine 24 [K21097]
  Il34 (110546027): interleukin 34 [K22633]
  Il20 (110550303): interleukin-20 isoform X1 [K22667]
  Il24 (110550316): interleukin-24 isoform X1 [K22668]
